Organism: Flaviaestuariibacter flavus. Proteins placed by automatic annotation (unreviewed entries).

Sub-pathway: isopentenyl diphosphate from 1-deoxy-D-xylulose 5-phosphate
Step 1 of 6: 1-deoxy-D-xylulose-5-phosphate reductoisomerase (EC 1.1.1.267). Genes: dxr (EPD60_00085, A0A4R1BPS7)
  2-C-methyl-D-erythritol 4-phosphate + NADP(+) = 1-deoxy-D-xylulose 5-phosphate + NADPH + H(+) [RHEA:13717]
Step 2 of 6: 2-C-methyl-D-erythritol 4-phosphate cytidylyltransferase (EC 2.7.7.60). Genes: ispD (EPD60_05255, A0A4R1BJW1)
  2-C-methyl-D-erythritol 4-phosphate + CTP + H(+) = 4-CDP-2-C-methyl-D-erythritol + diphosphate [RHEA:13429]
Step 3 of 6: 4-(cytidine 5'-diphospho)-2-C-methyl-D-erythritol kinase (EC 2.7.1.148). Genes: ispE (EPD60_07330, A0A4R1BH51)
  4-CDP-2-C-methyl-D-erythritol + ATP = 4-CDP-2-C-methyl-D-erythritol 2-phosphate + ADP + H(+) [RHEA:18437]
Step 4 of 6: 2-C-methyl-D-erythritol 2,4-cyclodiphosphate synthase (EC 4.6.1.12). Genes: ispF (EPD60_13020, A0A4V2NVG5)
  4-CDP-2-C-methyl-D-erythritol 2-phosphate = 2-C-methyl-D-erythritol 2,4-cyclic diphosphate + CMP [RHEA:23864]
Step 5 of 6: (E)-4-hydroxy-3-methylbut-2-enyl-diphosphate synthase (flavodoxin) (EC 1.17.7.3); (E)-4-hydroxy-3-methylbut-2-enyl-diphosphate synthase (ferredoxin) (EC 1.17.7.1). Genes: ispG (EPD60_09100, A0A4R1BB19)
  (2E)-4-hydroxy-3-methylbut-2-enyl diphosphate + oxidized [flavodoxin] + H2O + 2 H(+) = 2-C-methyl-D-erythritol 2,4-cyclic diphosphate + reduced [flavodoxin] [RHEA:43604]
  (2E)-4-hydroxy-3-methylbut-2-enyl diphosphate + 2 oxidized [2Fe-2S]-[ferredoxin] + H2O = 2-C-methyl-D-erythritol 2,4-cyclic diphosphate + 2 reduced [2Fe-2S]-[ferredoxin] + H(+) [RHEA:26119]

Pathway: isopentenyl diphosphate biosynthesis via DXP pathway (isoprenoid biosynthesis) in Flaviaestuariibacter flavus.
